Organism: Oryza rufipogon. Proteins placed by automatic annotation (unreviewed entries).

Member: molybdopterin synthase (EC 2.8.1.12). Genes: ORUFI02G03250 (A0A0E0N9M5)
  2 [molybdopterin-synthase sulfur-carrier protein]-C-terminal-Gly-aminoethanethioate + cyclic pyranopterin phosphate + H2O = molybdopterin + 2 [molybdopterin-synthase sulfur-carrier protein]-C-terminal Gly-Gly + 2 H(+) [RHEA:26333]
Member: molybdopterin molybdotransferase (EC 2.10.1.1); molybdopterin adenylyltransferase (EC 2.7.7.75). Genes: ORUFI04G30010 (A0A0E0PF74)
  adenylyl-molybdopterin + molybdate = Mo-molybdopterin + AMP + H(+) [RHEA:35047]
  molybdopterin + ATP + H(+) = adenylyl-molybdopterin + diphosphate [RHEA:31331]
Member: molybdopterin-synthase adenylyltransferase (EC 2.7.7.80); molybdopterin synthase sulfurtransferase (EC 2.8.1.11). Genes: MOCS3 (A0A0E0NFQ1)
  [molybdopterin-synthase sulfur-carrier protein]-C-terminal Gly-Gly + ATP + H(+) = [molybdopterin-synthase sulfur-carrier protein]-C-terminal Gly-Gly-AMP + diphosphate [RHEA:43616]
  [molybdopterin-synthase sulfur-carrier protein]-C-terminal Gly-Gly-AMP + S-sulfanyl-L-cysteinyl-[cysteine desulfurase] + AH2 = [molybdopterin-synthase sulfur-carrier protein]-C-terminal-Gly-aminoethanethioate + L-cysteinyl-[cysteine desulfurase] + A + AMP + 2 H(+) [RHEA:48612]
Member: GTP 3',8-cyclase (EC 4.1.99.22). Genes: ORUFI02G11200 (A0A0E0NCM3)
  GTP + AH2 + S-adenosyl-L-methionine = (8S)-3',8-cyclo-7,8-dihydroguanosine 5'-triphosphate + 5'-deoxyadenosine + L-methionine + A + H(+) [RHEA:49576]
Member: cyclic pyranopterin monophosphate synthase (EC 4.6.1.17). Genes: ORUFI04G16350 (A0A0E0PA42)
  (8S)-3',8-cyclo-7,8-dihydroguanosine 5'-triphosphate = cyclic pyranopterin phosphate + diphosphate [RHEA:49580]
Member: cyclic pyranopterin monophosphate synthase (EC 4.6.1.17); GTP 3',8-cyclase (EC 4.1.99.22). Genes: ORUFI12G14440 (A0A0E0RHP9)
  (8S)-3',8-cyclo-7,8-dihydroguanosine 5'-triphosphate = cyclic pyranopterin phosphate + diphosphate [RHEA:49580]
  GTP + AH2 + S-adenosyl-L-methionine = (8S)-3',8-cyclo-7,8-dihydroguanosine 5'-triphosphate + 5'-deoxyadenosine + L-methionine + A + H(+) [RHEA:49576]

Pathway: molybdopterin biosynthesis (cofactor biosynthesis) in Oryza rufipogon.
